# Polyketide sugar unit biosynthesis - Dactylosporangium aurantiacum
KEGG pathway daur00523
Organism: Dactylosporangium aurantiacum (Prokaryotes > Bacteria > Actinomycetota > Dactylosporangium)
Derived from the reference map by orthology, which does not show that the pathway is active here.
Class: Metabolism > Metabolism of terpenoids and polyketides

[dTDP-L-Rha biosynthesis, Glc-1P => dTDP-L-Rha (module M00793, complete in this genome)]
1. D-Glucose 1-phosphate => dTDP-glucose. dTTP + D-Glucose 1-phosphate <=> Diphosphate + dTDP-glucose (R02328, EC 2.7.7.24). Catalysed by glucose-1-phosphate thymidylyltransferase: rfbA (Daura_36910), Daura_37935.
2. dTDP-glucose => dTDP-4-oxo-6-deoxy-D-glucose. dTDP-glucose <=> dTDP-4-oxo-6-deoxy-D-glucose + H2O (R06513, EC 4.2.1.46). Catalysed by dTDP-glucose 4,6-dehydratase: rfbB (Daura_36915), Daura_50785.
3. dTDP-4-oxo-6-deoxy-D-glucose <=> dTDP-4-dehydro-beta-L-rhamnose (R06514, EC 5.1.3.13). Catalysed by dTDP-4-dehydrorhamnose 3,5-epimerase: Daura_36905.
4. dTDP-4-dehydro-beta-L-rhamnose => dTDP-L-rhamnose. dTDP-L-rhamnose + NADP+ <=> dTDP-4-dehydro-beta-L-rhamnose + NADPH + H+ (R02777, EC 1.1.1.133). Catalysed by dTDP-4-dehydrorhamnose reductase: Daura_26445, rfbD (Daura_36920), Daura_40845.

[dTDP-L-mycarose biosynthesis (module M00798, partly present)]
1. dTDP-4-oxo-6-deoxy-D-glucose => dTDP-3,4-dioxo-2,6-dideoxy-D-glucose. dTDP-4-oxo-6-deoxy-D-glucose <=> dTDP-3,4-dioxo-2,6-dideoxy-D-glucose + H2O (R05518, EC 4.2.1.159). Catalysed by dTDP-4-dehydro-6-deoxy-alpha-D-glucopyranose 2,3-dehydratase: Daura_30065, Daura_37965.
2. dTDP-3,4-dioxo-2,6-dideoxy-D-glucose => dTDP-4-oxo-2,6-dideoxy-D-allose. dTDP-3,4-dioxo-2,6-dideoxy-D-glucose + NADPH + H+ <=> dTDP-4-oxo-2,6-dideoxy-D-allose + NADP+ (R11051, EC 1.1.1.-). Catalysed by NDP-hexose C3-ketoreductase / dTDP-4-oxo-2-deoxy-alpha-D-pentos-2-ene 2,3-reductase: Daura_49115.
3. dTDP-4-oxo-2,6-dideoxy-D-allose => dTDP-3-methyl-4-oxo-2,6-dideoxy-D-glucose. Reaction R08933. No gene is listed for this step.
4. dTDP-3-methyl-4-oxo-2,6-dideoxy-D-glucose <=> dTDP-3-methyl-4-oxo-2,6-dideoxy-L-allose (R08934, EC 5.1.3.-). Catalysed by 5-epimerase: Daura_37960.
5. dTDP-3-methyl-4-oxo-2,6-dideoxy-L-allose => dTDP-L-mycarose. Reaction R06436. No gene is listed for this step.

[dTDP-D-forosamine biosynthesis (module M00802, partly present)]
1. dTDP-4-oxo-6-deoxy-D-glucose => dTDP-3,4-dioxo-2,6-dideoxy-D-glucose. Reaction R05518 (Daura_30065, Daura_37965), as in step 1 of module M00798.
2. dTDP-3,4-dioxo-2,6-dideoxy-D-glucose => dTDP-4-oxo-2,6-dideoxy-D-glucose. dTDP-3,4-dioxo-2,6-dideoxy-D-glucose + NADPH + H+ <=> dTDP-4-oxo-2,6-dideoxy-D-glucose + NADP+ (R05526, EC 1.1.1.384). Catalysed by dTDP-3,4-didehydro-2,6-dideoxy-alpha-D-glucose 3-reductase: Daura_30025.
3. dTDP-4-oxo-2,6-dideoxy-D-glucose => dTDP-4-oxo-2,3,6-trideoxy-D-glucose. dTDP-4-oxo-2,6-dideoxy-D-glucose + Reduced ferredoxin + H+ <=> dTDP-4-oxo-2,3,6-trideoxy-D-glucose + H2O + Oxidized ferredoxin (R08930, EC 4.2.1.164). Catalysed by dTDP-4-dehydro-2,6-dideoxy-D-glucose 3-dehydratase: rfbH (Daura_29880).
4. dTDP-4-oxo-2,3,6-trideoxy-D-glucose => dTDP-4-amino-2,3,4,6-tetradeoxy-D-glucose. Reaction R08931. No gene is listed for this step.
5. dTDP-4-amino-2,3,4,6-tetradeoxy-D-glucose => dTDP-D-forosamine. Reaction R08932. No gene is listed for this step.

[dTDP-L-megosamine biosynthesis (module M00800, partly present)]
1. dTDP-4-oxo-6-deoxy-D-glucose => dTDP-3,4-dioxo-2,6-dideoxy-D-glucose. Reaction R05518 (Daura_30065, Daura_37965), as in step 1 of module M00798.
2. dTDP-3,4-dioxo-2,6-dideoxy-D-glucose => dTDP-3-amino-2,3,6-trideoxy-4-keto-D-glucose. dTDP-3,4-dioxo-2,6-dideoxy-D-glucose + L-Glutamate <=> dTDP-3-amino-2,3,6-trideoxy-4-keto-D-glucose + 2-Oxoglutarate (R06631, EC 2.6.1.-). Catalysed by dTDP-3-amino-2,3,6-trideoxy-4-keto-D-glucose/dTDP-3-amino-3,4,6-trideoxy-alpha-D-glucose/dTDP-2,6-dideoxy-D-kanosamine transaminase: Daura_37950.
3. dTDP-3-amino-2,3,6-trideoxy-4-keto-D-glucose => dTDP-3-N,N-dimethylamino-2,3,6-trideoxy-4-keto-D-glucose. Reaction R11045. No gene is listed for this step.
4. dTDP-3-N,N-dimethylamino-2,3,6-trideoxy-4-keto-D-glucose <=> dTDP-3-N,N-dimethylamino-4-oxo-2,3,6-trideoxy-L-allose (R11046, EC 5.1.3.-). Catalysed by 5-epimerase: Daura_37960.
5. dTDP-3-N,N-dimethylamino-4-oxo-2,3,6-trideoxy-L-allose => dTDP-L-megosamine. Reaction R11047. No gene is listed for this step.

[dTDP-D-desosamine biosynthesis (module M00797, partly present)]
1. dTDP-4-oxo-6-deoxy-D-glucose => dTDP-4-amino-4,6-dideoxy-D-glucose. Reaction R02773. No gene is listed for this step.
2. dTDP-4-amino-4,6-dideoxy-D-glucose => dTDP-3-oxo-4,6-dideoxy-D-glucose. Reaction R08583. No gene is listed for this step.
3. dTDP-3-oxo-4,6-dideoxy-D-glucose => dTDP-3-amino-3,4,6-trideoxy-D-glucose. dTDP-3-oxo-4,6-dideoxy-D-glucose + L-Glutamate <=> dTDP-3-amino-3,4,6-trideoxy-D-glucose + 2-Oxoglutarate (R06426, EC 2.6.1.106). Catalysed by dTDP-3-amino-2,3,6-trideoxy-4-keto-D-glucose/dTDP-3-amino-3,4,6-trideoxy-alpha-D-glucose/dTDP-2,6-dideoxy-D-kanosamine transaminase: Daura_37950.
4. dTDP-3-amino-3,4,6-trideoxy-D-glucose => dTDP-D-desosamine. dTDP-3-amino-3,4,6-trideoxy-D-glucose + 2 S-Adenosyl-L-methionine <=> dTDP-D-desosamine + 2 S-Adenosyl-L-homocysteine (R06427, EC 2.1.1.234). Catalysed by dTDP-3-amino-3,4,6-trideoxy-alpha-D-glucopyranose N,N-dimethyltransferase: Daura_18725.

[Further reactions]
* dTDP-4-oxo-2,6-dideoxy-D-allose <=> dTDP-4-oxo-2,6-dideoxy-L-mannose (R06433, EC 5.1.3.-). Catalysed by 5-epimerase: Daura_37960.
* dTDP-3-oxo-2,6-dideoxy-D-glucose <=> dTDP-2,6-dideoxy-D-kanosamine (R08928). Catalysed by dTDP-3-amino-2,3,6-trideoxy-4-keto-D-glucose/dTDP-3-amino-3,4,6-trideoxy-alpha-D-glucose/dTDP-2,6-dideoxy-D-kanosamine transaminase: Daura_37950.
* dTDP-4-oxo-2-deoxy-alpha-D-pentos-2-ene => dTDP-4-oxo-2-deoxy-beta-L-xylose. dTDP-4-oxo-2-deoxy-alpha-D-pentos-2-ene + NADPH + H+ <=> dTDP-4-oxo-2-deoxy-beta-L-xylose + NADP+ (R11474, EC 1.1.1.-). Catalysed by NDP-hexose C3-ketoreductase / dTDP-4-oxo-2-deoxy-alpha-D-pentos-2-ene 2,3-reductase: Daura_49115.
* dTDP-6-deoxy-beta-L-talose <=> dTDP-L-rhamnose (R10279, EC 5.1.3.25). Catalysed by dTDP-L-rhamnose 4-epimerase: Daura_18600.

[Compounds on the reference map, across all species]
D-Glucose 1-phosphate; dTDP-4-dehydro-beta-L-rhamnose; dTDP-glucose; dTDP-6-deoxy-beta-L-talose; dTDP-L-rhamnose; dTDP-4-amino-4,6-dideoxy-D-glucose; dTDP-D-glucuronate; dTDP-3,4-dioxo-2,6-dideoxy-D-glucose; dTDP-D-fucose; dTDP-4-dimethylamino-4,6-dideoxy-5-C-methyl-D-allose; dTDP-4-oxo-5-C-methyl-L-rhamnose; dTDP-4-amino-4,6-dideoxy-5-C-methyl-D-allose; dTDP-4-oxo-6-deoxy-D-glucose; dTDP-3-oxo-6-deoxy-D-glucose; dTDP-3-oxo-4,6-dideoxy-D-glucose; dTDP-3-amino-3,4,6-trideoxy-D-glucose; dTDP-D-desosamine; dTDP-6-deoxy-D-allose; dTDP-3-methyl-4-oxo-2,6-dideoxy-L-allose; dTDP-L-mycarose; Maltol; dTDP-L-megosamine; dTDP-L-olivose; dTDP-L-oleandrose; dTDP-4-oxo-2,6-dideoxy-D-glucose; dTDP-3-amino-3,6-dideoxy-D-glucose; dTDP-4-oxo-6-deoxy-D-allose; dTDP-4-oxo-2,6-dideoxy-L-mannose; dTDP-4-oxo-2,6-dideoxy-D-allose; dTDP-D-mycaminose; dTDP-3-amino-2,3,6-trideoxy-4-keto-D-glucose; dTDP-5-dimethyl-L-lyxose; dTDP-3-oxo-2,6-dideoxy-D-glucose; dTDP-2,6-dideoxy-D-kanosamine; dTDP-D-angolosamine; dTDP-4-oxo-2,3,6-trideoxy-D-glucose; dTDP-4-amino-2,3,4,6-tetradeoxy-D-glucose; dTDP-D-forosamine; dTDP-3-methyl-4-oxo-2,6-dideoxy-D-glucose; dTDP-3-amino-3,6-dideoxy-alpha-D-galactopyranose; dTDP-3-dimethylamino-3,6-dideoxy-alpha-D-galactopyranose; dTDP-3-dehydro-6-deoxy-alpha-D-galactopyranose; dTDP-3-acetamido-3,6-dideoxy-alpha-D-galactopyranose; dTDP-alpha-D-fucofuranose; dTDP-3-O-methyl-4-oxo-2,6-dideoxy-L-mannose; dTDP-3-N,N-dimethylamino-2,3,6-trideoxy-4-keto-D-glucose; dTDP-3-N,N-dimethylamino-4-oxo-2,3,6-trideoxy-L-allose; dTDP-4-hydroxyamino-4,6-dideoxy-alpha-D-glucose; dTDP-4-deoxy-4-thio-alpha-D-digitoxose; dTDP-3-O-methyl-beta-L-rhamnose; dTDP-4-oxo-alpha-D-xylose; dTDP-4-oxo-2-deoxy-alpha-D-pentos-2-ene; dTDP-4-oxo-2-deoxy-beta-L-xylose; dTDP-4-amino-2,4-dideoxy-beta-L-xylose; dTDP-4-methylamino-2,4-dideoxy-beta-L-xylose; dTDP-4-ethylamino-3-O-methyl-2,4-dideoxy-L-threo-pentopyranose; dTDP-3-methyl-4-oxo-alpha-D-ribopyranose; dTDP-madurosamine

[Modules complete in this genome]
* dTDP-L-Rha biosynthesis, Glc-1P => dTDP-L-Rha (M00793)

[Related pathways]
* Novobiocin biosynthesis; Staurosporine biosynthesis; Amino sugar and nucleotide sugar metabolism; Streptomycin biosynthesis; Biosynthesis of enediyne antibiotics
